# Benzoate degradation - Puribacter membranae HTMS3
KEGG pathway pmem00362
Organism: Puribacter membranae HTMS3
Projected from a reference pathway through KEGG orthologs, so not all of it need apply to this organism.
Only part of this genome's gene assignments is listed here.
Class: Metabolism > Xenobiotics biodegradation and metabolism

## Reactions
* Cyclohexane-1-carboxylate => trans-4-Hydroxycyclohexanecarboxylate. Cyclohexane-1-carboxylate + 2 Reduced ferredoxin + Oxygen + 2 H+ <=> trans-4-Hydroxycyclohexanecarboxylate + 2 Oxidized ferredoxin + H2O (R13327, EC 1.14.15.40). Catalysed by ferredoxin, 2Fe-2S: fdx (HTMS3_12770).
